Pathway: Chloroalkane and chloroalkene degradation - Caldicellulosiruptor saccharolyticus
KEGG pathway csc00625
Organism: Caldicellulosiruptor saccharolyticus (Prokaryotes > Bacteria > other Bacillota > Caldicellulosiruptor)
The steps and any description are KEGG's general ones. This genome's genes are matched to them by orthology.
Class: Metabolism > Xenobiotics biodegradation and metabolism

Reactions:
* trans-3-Chloro-2-propene-1-ol => trans-3-Chloroallyl aldehyde. trans-3-Chloro-2-propene-1-ol + NAD+ <=> trans-3-Chloroallyl aldehyde + NADH + H+ (R05233, EC 1.1.1.1). Catalysed by alcohol dehydrogenase: Csac_0711; alcohol dehydrogenase, propanol-preferring: Csac_0395; alcohol dehydrogenase: Csac_0407.
* cis-3-Chloro-2-propene-1-ol => cis-3-Chloroallyl aldehyde. cis-3-Chloro-2-propene-1-ol + NAD+ <=> cis-3-Chloroallyl aldehyde + NADH + H+ (R05234, EC 1.1.1.1). Catalysed by alcohol dehydrogenase: Csac_0711; alcohol dehydrogenase, propanol-preferring: Csac_0395; alcohol dehydrogenase: Csac_0407.
* Acetylene => Ethylene. Acetylene + Reduced ferredoxin + 2 H+ + ATP + H2O <=> Ethylene + Oxidized ferredoxin + ADP + Orthophosphate (R05496, EC 1.18.6.1). Catalysed by nitrogenase molybdenum-iron protein alpha chain: Csac_2463; nitrogenase iron protein NifH: Csac_2466; nitrogenase molybdenum-iron protein beta chain: Csac_2462.

Compounds on the reference map, across all species:
CO2; Acetyl-CoA; Glyoxylate; Formate; Formaldehyde; Acetaldehyde; Glycolate; Oxalate; 3-Oxopropanoate; CO; Ethylene glycol; Acetylene; Dichloromethane; Ethylene; Ethylene oxide; trans-1,3-Dichloropropene; cis-1,3-Dichloropropene; trans-3-Chloro-2-propene-1-ol; cis-3-Chloro-2-propene-1-ol; trans-3-Chloroallyl aldehyde; trans-3-Chloroacrylic acid; cis-3-Chloroacrylic acid; 1,2-Dichloroethane; 2-Chloroethanol; Chloroacetaldehyde; Chloroacetic acid; Tetrachloroethene; Trichloroethene; trans-1,2-Dichloroethene; cis-1,2-Dichloroethene; Vinyl chloride; Trichloroethanol; TCE epoxide; Dichloroacetate; Trichloroacetate; Chloral; cis-3-Chloroallyl aldehyde; 1,1,1-Trichloroethane; 1,1-Dichloroethane; Chloroethane; Chloroethylene oxide; 2-Hydroxyethyl-CoM; 2-Chloro-2-hydroxyethyl-CoM

Related pathways:
* Pyruvate metabolism; Glyoxylate and dicarboxylate metabolism; Methane metabolism
